MapMan bin: Cellular respiration > oxidative phosphorylation > NADH dehydrogenase complex > non-core modules > carbonic anhydrase module > component CA
Species: Oryza sativa Japonica Group
Database: MapMan bin assignment (MapMan store resource 541)
Identifier: 2.4.1.4.10.1
Parent bin: Cellular respiration > oxidative phosphorylation > NADH dehydrogenase complex > non-core modules > carbonic anhydrase module

Genes assigned to this bin (3):
- LOC4327904 (gamma carbonic anhydrase 1, mitochondrial)
- LOC4344079 (gamma carbonic anhydrase 2, mitochondrial)
- LOC4351619 (gamma carbonic anhydrase 2, mitochondrial)
